# Butanoate metabolism - Nocardioides jishulii
KEGG pathway noi00650
Organism: Nocardioides jishulii (Prokaryotes > Bacteria > Actinomycetota > Nocardioides)
Derived from the reference map by orthology, which does not show that the pathway is active here.
Class: Metabolism > Carbohydrate metabolism

GABA (gamma-Aminobutyrate) shunt (module M00027, partly present)
(1) L-Glutamate => 4-Aminobutanoate. L-Glutamate <=> 4-Aminobutanoate + CO2 (R00261, EC 4.1.1.15). Catalysed by glutamate decarboxylase: FCL41_16135.
(2) 4-Aminobutanoate <=> Succinate semialdehyde. Reaction R01648 or R10178. No gene is listed for this step.
(3) Succinate semialdehyde => Succinate. Succinate semialdehyde + NAD+ + H2O <=> Succinate + NADH + H+ (R00713, EC 1.2.1.16). Catalysed by succinate-semialdehyde dehydrogenase / glutarate-semialdehyde dehydrogenase: FCL41_07580, FCL41_13075. Alternatively: Succinate semialdehyde + NADP+ + H2O <=> Succinate + NADPH + H+ (R00714, EC 1.2.1.16, 1.2.1.79). Catalysed by succinate-semialdehyde dehydrogenase / glutarate-semialdehyde dehydrogenase: FCL41_07580, FCL41_13075.

Further reactions
* Acetyl-CoA <=> Acetoacetyl-CoA. 2 Acetyl-CoA <=> CoA + Acetoacetyl-CoA (R00238, EC 2.3.1.9). Catalysed by acetyl-CoA C-acetyltransferase: FCL41_00685, FCL41_02365, FCL41_02560, FCL41_06920, FCL41_11250.
* (S)-3-Hydroxy-3-methylglutaryl-CoA => Acetoacetate + Acetyl-CoA. (S)-3-Hydroxy-3-methylglutaryl-CoA <=> Acetyl-CoA + Acetoacetate (R01360, EC 4.1.3.4). Catalysed by hydroxymethylglutaryl-CoA lyase: FCL41_00375, FCL41_08930.
* Acetoacetate <=> Acetoacetyl-CoA. Succinyl-CoA + Acetoacetate <=> Succinate + Acetoacetyl-CoA (R00410, EC 2.8.3.5). Catalysed by 3-oxoacid CoA-transferase subunit A: FCL41_15835; 3-oxoacid CoA-transferase subunit B: FCL41_15830.
* Propan-2-ol <=> Acetone. Propan-2-ol + NAD+ <=> Acetone + NADH + H+ (R10703, EC 1.1.1.-). Catalysed by alcohol dehydrogenase: FCL41_16550.
* Succinate <=> Fumarate. Quinone + Succinate <=> Hydroquinone + Fumarate (R02164, EC 1.3.5.1). Catalysed by succinate dehydrogenase flavoprotein subunit: FCL41_12860; succinate dehydrogenase iron-sulfur subunit: FCL41_12865; succinate dehydrogenase cytochrome b subunit: FCL41_12855.
* Pyruvate => (S)-2-Acetolactate. (S)-2-Acetolactate + CO2 <=> 2 Pyruvate (R00226, EC 2.2.1.6). Catalysed by acetolactate synthase I/II/III large subunit: FCL41_05205; acetolactate synthase I/III small subunit: ilvN (FCL41_05210).
* Pyruvate => Acetyl-CoA. 2 Reduced ferredoxin + Acetyl-CoA + CO2 + 2 H+ <=> 2 Oxidized ferredoxin + Pyruvate + CoA (R01196, EC 1.2.7.11). Catalysed by 2-oxoglutarate/2-oxoacid ferredoxin oxidoreductase subunit alpha: FCL41_14780; 2-oxoglutarate/2-oxoacid ferredoxin oxidoreductase subunit beta: FCL41_14785.
* Crotonoyl-CoA <=> (S)-3-Hydroxybutanoyl-CoA. (S)-3-Hydroxybutanoyl-CoA <=> Crotonoyl-CoA + H2O (R03026, EC 4.2.1.17). Catalysed by enoyl-CoA hydratase: FCL41_11210, FCL41_11960.
* (S)-3-Hydroxybutanoyl-CoA <=> Acetoacetyl-CoA. (S)-3-Hydroxybutanoyl-CoA + NADP+ <=> Acetoacetyl-CoA + NADPH + H+ (R01976, EC 1.1.1.157). Catalysed by 3-hydroxybutyryl-CoA dehydrogenase: FCL41_02550, FCL41_11285.
* Crotonoyl-CoA => Butanoyl-CoA. Butanoyl-CoA + NADP+ <=> Crotonoyl-CoA + NADPH + H+ (R09738, EC 1.3.1.86). Catalysed by crotonyl-CoA reductase: ccrA (FCL41_11260).
* Maleic acid <=> Fumarate (R01087, EC 5.2.1.1). Catalysed by maleate isomerase: FCL41_08835, FCL41_11070, FCL41_11795, FCL41_14110.
* Succinyl-CoA <=> Succinate. Succinyl-CoA + Acetate <=> Acetyl-CoA + Succinate (R10343, EC 2.8.3.18). Catalysed by succinyl-CoA:acetate CoA-transferase: FCL41_15780.

Compounds on the reference map, across all species
Pyruvate; Acetyl-CoA; L-Glutamate; 2-Oxoglutarate; Succinate; Succinyl-CoA; Fumarate; Methanol; Butanoyl-CoA; Acetoacetate; Acetone; Succinate semialdehyde; Butanoic acid; Acetoacetyl-CoA; 4-Aminobutanoate; (S)-3-Hydroxy-3-methylglutaryl-CoA; (R)-Malate; Diacetyl; (R)-Acetoin; Crotonoyl-CoA; 4-Hydroxybutanoic acid; (R)-3-Hydroxybutanoate; (S)-3-Hydroxybutanoyl-CoA; Maleic acid; Butanal; (S)-Acetoin; Propan-2-ol; Vinylacetyl-CoA; Glutaconyl-1-CoA; Butanoylphosphate; 2-Hydroxyglutarate; (R,R)-Butane-2,3-diol; (S,S)-Butane-2,3-diol; 2-Hydroxyglutaryl-CoA; (R)-3-Hydroxybutanoyl-CoA; (R)-3-((R)-3-Hydroxybutanoyloxy)butanoate; (S)-2-Acetolactate; 1-Butanol; Poly-beta-hydroxybutyrate; 3-Butynoate; 3-Butyn-1-al; 3-Butyn-1-ol; 4-Hydroxybutyryl-CoA; Methyl acetate; meso-2,3-Butanediol; Propane; Butane

Related pathways
* Glycolysis / Gluconeogenesis; Citrate cycle (TCA cycle); Alanine, aspartate and glutamate metabolism; Arginine and proline metabolism; Pyruvate metabolism; Vitamin B6 metabolism
